Folate transport and metabolism - Serratia entomophila
KEGG pathway senp04981
Organism: Serratia entomophila (Prokaryotes > Bacteria > Enterobacteria > Serratia)
Derived from the reference map by orthology, which does not show that the pathway is active here.
Only part of this genome's gene assignments is listed here.
Class: Organismal Systems > Digestive system

Genes
- folA (KHA73_03140): type 3 dihydrofolate reductase [K00287; EC 1.5.1.3]
- mmuM (KHA73_17520): homocysteine S-methyltransferase [K00547; EC 2.1.1.10]
- metH (KHA73_21730): methionine synthase [K00548; EC 2.1.1.13]
- thyA (KHA73_19195): thymidylate synthase [K00560; EC 2.1.1.45]
- KHA73_18240: serine hydroxymethyltransferase [K00600; EC 2.1.2.1]
